Regulon: Prupe.6G059700 targets
Species: Prunus persica
Database: PlantRegMap
Method: promoter scan with the factor's binding motif, no further support

Genes with the motif in their promoter (144):
Prupe.1G023800, Prupe.1G051700, Prupe.1G067900, Prupe.1G163100, Prupe.1G165700, Prupe.1G208900, Prupe.1G222300, Prupe.1G231500, Prupe.1G231600, Prupe.1G262200, Prupe.1G263200, Prupe.1G265400, Prupe.1G265500, Prupe.1G266800, Prupe.1G278000, Prupe.1G288100, Prupe.1G301400, Prupe.1G312700, Prupe.1G318000, Prupe.1G335000, Prupe.1G357000, Prupe.1G360300, Prupe.1G385500, Prupe.1G403500, Prupe.1G421500,
Prupe.1G426400, Prupe.1G460400, Prupe.1G500800, Prupe.1G542800, Prupe.1G569200, Prupe.2G014700, Prupe.2G015300, Prupe.2G015400, Prupe.2G017600, Prupe.2G042800, Prupe.2G073300, Prupe.2G077400, Prupe.2G100300, Prupe.2G102300, Prupe.2G104300, Prupe.2G115100, Prupe.2G154100, Prupe.2G163200, Prupe.2G166800, Prupe.2G196300, Prupe.2G211700, Prupe.2G264900, Prupe.2G270300, Prupe.2G272100, Prupe.2G276900,
Prupe.2G310500, Prupe.3G011400, Prupe.3G046100, Prupe.3G096800, Prupe.3G106100, Prupe.3G123400, Prupe.3G205300, Prupe.3G213600, Prupe.3G292300, Prupe.3G303300, Prupe.3G306600, Prupe.3G307800, Prupe.4G017000, Prupe.4G021100, Prupe.4G025200, Prupe.4G035700, Prupe.4G045200, Prupe.4G096200, Prupe.4G129600, Prupe.4G151100, Prupe.4G184300, Prupe.4G194700, Prupe.4G199600, Prupe.4G219700, Prupe.4G221400,
Prupe.4G239900, Prupe.4G263600, Prupe.4G270300, Prupe.4G288500, Prupe.4G289100, Prupe.5G012100, Prupe.5G047000, Prupe.5G096100, Prupe.5G103200, Prupe.5G114100, Prupe.5G125100, Prupe.5G126000, Prupe.5G126100, Prupe.5G150000, Prupe.5G156800, Prupe.5G159400, Prupe.5G180900, Prupe.5G220300, Prupe.6G018500, Prupe.6G027800, Prupe.6G030300, Prupe.6G046700, Prupe.6G109600, Prupe.6G121300, Prupe.6G121600,
Prupe.6G121700, Prupe.6G130500, Prupe.6G154600, Prupe.6G163500, Prupe.6G182800, Prupe.6G238100, Prupe.6G258900, Prupe.6G262900, Prupe.6G263600, Prupe.6G284600, Prupe.6G329000, Prupe.6G351800, Prupe.6G365300, Prupe.7G020700, Prupe.7G046600, Prupe.7G052800, Prupe.7G057300, Prupe.7G076000, Prupe.7G202100, Prupe.7G219900, Prupe.7G258000, Prupe.7G258100, Prupe.8G009800, Prupe.8G034300, Prupe.8G056800,
Prupe.8G073400, Prupe.8G115700, Prupe.8G116700, Prupe.8G129600, Prupe.8G134700, Prupe.8G136800, Prupe.8G143000, Prupe.8G143800, Prupe.8G145900, Prupe.8G147300, Prupe.8G169500, Prupe.8G181800, Prupe.8G190200, Prupe.8G203200, Prupe.8G204600, Prupe.8G252800, Prupe.8G253500, Prupe.8G269400, Prupe.I005200
